Organism: Rattus norvegicus (translated from human by orthology)

Regulation collected from pathway and interaction resources:
[this gene product] represses transcription of [this gene product] [ExTRI, NTNU.Curated, Pavlidis2021; PMID 22194602, 8430097]
A6IHU9 induces transcription of [this gene product] [ExTRI, NTNU.Curated, PAZAR, Pavlidis2021, SIGNOR, DoRothEA confidence D; PMID 22194602]
E2f4 regulates transcription of [this gene product] [HTRIdb; PMID 17531812]
Binding partners, no direction known: A0A0G2K736 [HINT, IntAct; PMID 18391013, 28420882, 36321378]; Bcl11a [HINT, Lit-BM-17; PMID 22675500, 23975195]

Target: A0A8I5ZSJ5
Identifier: A0A8I5ZSJ5